Organism: Komagataella phaffii GS115. Proteins placed by automatic annotation (unreviewed entries).

Sub-pathway: dimethylallyl diphosphate from isopentenyl diphosphate
Step 1 of 1: isopentenyl-diphosphate Delta-isomerase (EC 5.3.3.2). Genes: PAS_chr1-4_0429 (C4QYF6)
  isopentenyl diphosphate = dimethylallyl diphosphate [RHEA:23284]

Pathway: dimethylallyl diphosphate biosynthesis (isoprenoid biosynthesis) in Komagataella phaffii GS115.
